Organism: Fusarium verticillioides 7600. Proteins placed by automatic annotation (unreviewed entries).

Member: thymidylate synthase (EC 2.1.1.45). Genes: FVEG_01159 (W7LQ36)
  dUMP + (6R)-5,10-methylene-5,6,7,8-tetrahydrofolate = 7,8-dihydrofolate + dTMP [RHEA:12104]

Pathway: dTTP biosynthesis (pyrimidine metabolism) in Fusarium verticillioides 7600.
